Methanothermobacter thermautotrophicus Z-245
============================================

Carbohydrate-active enzymes of this genome, by CAZy family (locus or protein name [GenBank protein]).
Taxonomy ID: 145262
Lineage: cellular organisms; Archaea; Methanobacteriati; Methanobacteriota; Methanomada group; Methanobacteria; Methanobacteriales; Methanobacteriaceae; Methanothermobacter
GlycosylTransferases (GT) in 28 proteins

GT2 (6): ISG36_01580 [WBF08990.1]; ISG36_01650 [WBF08437.1]; ISG36_00840 [WBF08292.1]; ISG36_00660 [WBF08258.1]; ISG36_01795 [WBF08463.1]; ISG36_01810 [WBF08993.1]
GT2+GT1 (1): ISG36_04215 [WBF08892.1]
GT4 (13): ISG36_01605 (fragment) [WBF08429.1]; ISG36_01750 [WBF08455.1]; ISG36_01615 [WBF08430.1]; ISG36_00670 [WBF08260.1]; ISG36_01630 (fragment) [WBF08433.1]; ISG36_00845 [WBF08293.1]; ISG36_02150 [WBF08526.1]; ISG36_01620 [WBF08431.1]; ISG36_01755 [WBF08456.1]; ISG36_01585 [WBF08425.1]; ISG36_01805 [WBF08465.1]; ISG36_01780 [WBF08460.1]; ISG36_01600 (fragment) [WBF08428.1]
GT20 (1): ISG36_08485 [WBF08016.1]
GT28 (1): ISG36_07945 [WBF07924.1]
GT66 (4): ISG36_09150 [WBF08135.1]; ISG36_02010 [WBF08499.1]; ISG36_09200 [WBF08144.1]; ISG36_07835 [WBF07905.1]
GT81 (1): ISG36_06735 [WBF07706.1]